RNA processing > mRNA silencing > transacting siRNA pathway > DRB4-DRB7.1 dsRNA-binding regulator complex > component DRB7
Chenopodium quinoa, MapMan bin assignment (PLAZA 5.0)

Identifier: 16.9.1.4.2
Parent bin: RNA processing > mRNA silencing > transacting siRNA pathway > DRB4-DRB7.1 dsRNA-binding regulator complex

Genes assigned to this bin (2):
- AUR62011271
- AUR62042026
